Tetrahydrofolate interconversion in Kribbella pittospori

Class: One-carbon metabolism. Proteins placed by automatic annotation (unreviewed entries).

Member: glycine hydroxymethyltransferase (EC 2.1.2.1). Genes: glyA (E0H73_43495, A0A4R0JPU4)
  (6R)-5,10-methylene-5,6,7,8-tetrahydrofolate + glycine + H2O = (6S)-5,6,7,8-tetrahydrofolate + L-serine [RHEA:15481]
Member: methylenetetrahydrofolate reductase (NADH) (EC 1.5.1.54); methylenetetrahydrofolate reductase [NAD(P)H] (EC 1.5.1.20). Genes: metF (E0H73_03980, A0A4R0KY91), E0H73_26705 (A0A4V2MAE6)
  (6S)-5-methyl-5,6,7,8-tetrahydrofolate + NAD(+) = (6R)-5,10-methylene-5,6,7,8-tetrahydrofolate + NADH + H(+) [RHEA:19821]
Member: methylenetetrahydrofolate dehydrogenase (NADP(+)) (EC 1.5.1.5); methenyltetrahydrofolate cyclohydrolase (EC 3.5.4.9). Genes: folD (E0H73_17180, A0A4R0KJZ8), folD (E0H73_08340, A0A4R0KTT9)
  (6R)-5,10-methylene-5,6,7,8-tetrahydrofolate + NADP(+) = (6R)-5,10-methenyltetrahydrofolate + NADPH [RHEA:22812]
  (6R)-5,10-methenyltetrahydrofolate + H2O = (6R)-10-formyltetrahydrofolate + H(+) [RHEA:23700]
